L-threonine biosynthesis in Tepidimonas charontis

Class: Amino-acid biosynthesis. Proteins placed by automatic annotation (unreviewed entries).

Sub-pathway: L-threonine from L-aspartate
Step 1 of 5: aspartate kinase (EC 2.7.2.4). Genes: Tchar_01298 (A0A554XFC3)
  L-aspartate + ATP = 4-phospho-L-aspartate + ADP [RHEA:23776]
Step 2 of 5: aspartate-semialdehyde dehydrogenase (EC 1.2.1.11). Genes: asd (Tchar_02341, A0A554X5D2)
  L-aspartate 4-semialdehyde + phosphate + NADP(+) = 4-phospho-L-aspartate + NADPH + H(+) [RHEA:24284]
Step 4 of 5: homoserine kinase (EC 2.7.1.39). Genes: thrB (Tchar_00153, A0A554XL49)
  L-homoserine + ATP = O-phospho-L-homoserine + ADP + H(+) [RHEA:13985]

Not placed at a step:
Other members. Genes: hom (Tchar_01525, A0A554XEK3)
